MapMan bin: Vesicle trafficking > endocytic trafficking > ESCRT-mediated sorting > ESCRT-II complex > component VPS22
Species: Solanum tuberosum
Database: MapMan bin assignment (PLAZA 5.0)
Identifier: 22.4.1.2.1
Parent bin: Vesicle trafficking > endocytic trafficking > ESCRT-mediated sorting > ESCRT-II complex

Genes assigned to this bin (1):
- LOC102591468 (vacuolar protein sorting-associated protein 22 homolog 1)
